# altered Reelin signaling pathway

Organism: Sus scrofa
Source: Rat Genome Database Pathway Ontology annotations
Evidence codes: ISO sequence orthology

Genes annotated directly (11):
- PAFAH1B2 (platelet activating factor acetylhydrolase 1b catalytic subunit 2): ISO PMID:17330141
- PAFAH1B3 (platelet activating factor acetylhydrolase 1b catalytic subunit 3): ISO PMID:17330141
- LRP8 (LDL receptor related protein 8): ISO PMID:19846452
- ITGA3 (integrin subunit alpha 3): ISO PMID:15583703
- DAB1 (DAB adaptor protein 1): ISO PMID:12670697; ISO PMID:12764038; ISO PMID:16266828
- PAFAH1B1 (platelet activating factor acetylhydrolase 1b regulatory subunit 1): ISO PMID:17330141
- FYN (FYN proto-oncogene, Src family tyrosine kinase): ISO PMID:12778121
- VLDLR (very low density lipoprotein receptor): ISO PMID:12764038
- SRC (SRC proto-oncogene, non-receptor tyrosine kinase): ISO PMID:18237558
- ITGB1 (integrin subunit beta 1): ISO PMID:15583703
- RELN (reelin): ISO PMID:12670697; ISO PMID:12764038

Identifier: PW:0000390
Parent terms: is a Reelin signaling pathway; is a altered signaling pathway pertinent to the brain and nervous system; is a altered glycoprotein signaling pathway
